RNA processing > organelle machinery > RNA modification > C-to-U RNA editing > PPR-type RNA editing factor activities > RNA editing factor (OTP84)
Oryza sativa Kitaake, MapMan bin assignment (PLAZA 5.0)

Identifier: 16.11.3.3.4.49
Parent bin: RNA processing > organelle machinery > RNA modification > C-to-U RNA editing > PPR-type RNA editing factor activities

Genes assigned to this bin (1):
- OsKitaake04g008600
